Organism: Citrus clementina
Source: MapMan bin assignment (PLAZA 5.0)

Genes assigned to this bin (1):
- LOC18055905 (guanine nucleotide-binding protein alpha-1 subunit)

MapMan bin: Multi-process regulation > G-protein-dependent signalling > heterotrimeric G-protein complex > canonical component alpha (GPA)
Identifier: 27.9.2.1
Parent bin: Multi-process regulation > G-protein-dependent signalling > heterotrimeric G-protein complex
